L-serine biosynthesis in Dunaliella salina

Class: Amino-acid biosynthesis. Proteins placed by automatic annotation (unreviewed entries).

Other members. Genes: G4WUV6
